AGORA2 Micrococcus luteus RIT305: Exchange/demand reaction
Organism: Micrococcus luteus RIT305
128 reactions and 107 genes.
Reactions are grouped by the subsystem they have in other AGORA2 strains.

reaction | equation | compartment | EC | gene rule | PMID
DM_atp_c_: Demand for ATP, Cytosolic | ATP + H2O → ADP + H+ + phosphate | cytoplasm | - | - | -
dreplication: DNA replication | → DNA replication | cytoplasm | - | unknown gene and Micrococcus_luteus_RIT305__.RAST.CDS.1966 and Micrococcus_luteus_RIT305__.RAST.CDS.2045 and Micrococcus_luteus_RIT305__.RAST.CDS.114 and unknown genes and Micrococcus_luteus_RIT305__.RAST.CDS.1109 and unknown gene and Micrococcus_luteus_RIT305__.RAST.CDS.2176 and (Micrococcus_luteus_RIT305__.RAST.CDS.2073 or Micrococcus_luteus_RIT305__.RAST.CDS.205) and (Micrococcus_luteus_RIT305__.RAST.CDS.1805 or Micrococcus_luteus_RIT305__.RAST.CDS.1858) and Micrococcus_luteus_RIT305__.RAST.CDS.1293 and Micrococcus_luteus_RIT305__.RAST.CDS.924 and unknown gene and Micrococcus_luteus_RIT305__.RAST.CDS.1593 and Micrococcus_luteus_RIT305__.RAST.CDS.107 and unknown gene and Micrococcus_luteus_RIT305__.RAST.CDS.2207 and Micrococcus_luteus_RIT305__.RAST.CDS.2050 and unknown gene and (Micrococcus_luteus_RIT305__.RAST.CDS.1267 or Micrococcus_luteus_RIT305__.RAST.CDS.488 or Micrococcus_luteus_RIT305__.RAST.CDS.1706) and Micrococcus_luteus_RIT305__.RAST.CDS.2048 and Micrococcus_luteus_RIT305__.RAST.CDS.2044 | -
pbiosynthesis: Protein biosynthesis | → Protein biosynthesis | cytoplasm | - | unknown gene and Micrococcus_luteus_RIT305__.RAST.CDS.2368 and Micrococcus_luteus_RIT305__.RAST.CDS.1330 and unknown gene and Micrococcus_luteus_RIT305__.RAST.CDS.415 and Micrococcus_luteus_RIT305__.RAST.CDS.411 and (Micrococcus_luteus_RIT305__.RAST.CDS.17 or Micrococcus_luteus_RIT305__.RAST.CDS.80) and Micrococcus_luteus_RIT305__.RAST.CDS.387 and Micrococcus_luteus_RIT305__.RAST.CDS.1696 and Micrococcus_luteus_RIT305__.RAST.CDS.409 and Micrococcus_luteus_RIT305__.RAST.CDS.1934 and Micrococcus_luteus_RIT305__.RAST.CDS.1933 and Micrococcus_luteus_RIT305__.RAST.CDS.1932 and Micrococcus_luteus_RIT305__.RAST.CDS.428 and Micrococcus_luteus_RIT305__.RAST.CDS.412 and Micrococcus_luteus_RIT305__.RAST.CDS.400 and Micrococcus_luteus_RIT305__.RAST.CDS.262 and Micrococcus_luteus_RIT305__.RAST.CDS.953 and Micrococcus_luteus_RIT305__.RAST.CDS.1347 and Micrococcus_luteus_RIT305__.RAST.CDS.1289 and Micrococcus_luteus_RIT305__.RAST.CDS.489 and Micrococcus_luteus_RIT305__.RAST.CDS.390 and Micrococcus_luteus_RIT305__.RAST.CDS.425 and Micrococcus_luteus_RIT305__.RAST.CDS.417 and Micrococcus_luteus_RIT305__.RAST.CDS.143 and Micrococcus_luteus_RIT305__.RAST.CDS.404 and Micrococcus_luteus_RIT305__.RAST.CDS.240 and (Micrococcus_luteus_RIT305__.RAST.CDS.106 or Micrococcus_luteus_RIT305__.RAST.CDS.105) and Micrococcus_luteus_RIT305__.RAST.CDS.1705 and Micrococcus_luteus_RIT305__.RAST.CDS.424 and Micrococcus_luteus_RIT305__.RAST.CDS.440 and Micrococcus_luteus_RIT305__.RAST.CDS.2051 and Micrococcus_luteus_RIT305__.RAST.CDS.145 and Micrococcus_luteus_RIT305__.RAST.CDS.394 and Micrococcus_luteus_RIT305__.RAST.CDS.1287 and Micrococcus_luteus_RIT305__.RAST.CDS.418 and Micrococcus_luteus_RIT305__.RAST.CDS.401 and Micrococcus_luteus_RIT305__.RAST.CDS.2462 and Micrococcus_luteus_RIT305__.RAST.CDS.408 and Micrococcus_luteus_RIT305__.RAST.CDS.416 and Micrococcus_luteus_RIT305__.RAST.CDS.1346 and Micrococcus_luteus_RIT305__.RAST.CDS.403 and Micrococcus_luteus_RIT305__.RAST.CDS.414 and Micrococcus_luteus_RIT305__.RAST.CDS.431 and Micrococcus_luteus_RIT305__.RAST.CDS.402 and Micrococcus_luteus_RIT305__.RAST.CDS.419 and Micrococcus_luteus_RIT305__.RAST.CDS.258 and Micrococcus_luteus_RIT305__.RAST.CDS.410 and Micrococcus_luteus_RIT305__.RAST.CDS.225 and Micrococcus_luteus_RIT305__.RAST.CDS.406 and Micrococcus_luteus_RIT305__.RAST.CDS.430 and Micrococcus_luteus_RIT305__.RAST.CDS.882 and Micrococcus_luteus_RIT305__.RAST.CDS.2072 and Micrococcus_luteus_RIT305__.RAST.CDS.395 and Micrococcus_luteus_RIT305__.RAST.CDS.2074 and (Micrococcus_luteus_RIT305__.RAST.CDS.23 or Micrococcus_luteus_RIT305__.RAST.CDS.74) and Micrococcus_luteus_RIT305__.RAST.CDS.407 and Micrococcus_luteus_RIT305__.RAST.CDS.426 and unknown gene and Micrococcus_luteus_RIT305__.RAST.CDS.389 and Micrococcus_luteus_RIT305__.RAST.CDS.174 and Micrococcus_luteus_RIT305__.RAST.CDS.2075 and Micrococcus_luteus_RIT305__.RAST.CDS.413 and Micrococcus_luteus_RIT305__.RAST.CDS.441 and unknown gene and Micrococcus_luteus_RIT305__.RAST.CDS.1459 and Micrococcus_luteus_RIT305__.RAST.CDS.1889 and unknown gene and Micrococcus_luteus_RIT305__.RAST.CDS.611 and Micrococcus_luteus_RIT305__.RAST.CDS.671 and Micrococcus_luteus_RIT305__.RAST.CDS.665 and Micrococcus_luteus_RIT305__.RAST.CDS.405 and Micrococcus_luteus_RIT305__.RAST.CDS.173 and Micrococcus_luteus_RIT305__.RAST.CDS.111 and Micrococcus_luteus_RIT305__.RAST.CDS.135 and Micrococcus_luteus_RIT305__.RAST.CDS.137 and (Micrococcus_luteus_RIT305__.RAST.CDS.13 or Micrococcus_luteus_RIT305__.RAST.CDS.84 or Micrococcus_luteus_RIT305__.RAST.CDS.1288) | -
rtranscription: RNA transcription | → RNA transcription | cytoplasm | - | Micrococcus_luteus_RIT305__.RAST.CDS.261 and unknown gene and Micrococcus_luteus_RIT305__.RAST.CDS.393 and Micrococcus_luteus_RIT305__.RAST.CDS.241 and unknown genes and Micrococcus_luteus_RIT305__.RAST.CDS.427 and Micrococcus_luteus_RIT305__.RAST.CDS.2052 and Micrococcus_luteus_RIT305__.RAST.CDS.2064 and Micrococcus_luteus_RIT305__.RAST.CDS.392 and Micrococcus_luteus_RIT305__.RAST.CDS.1512 and Micrococcus_luteus_RIT305__.RAST.CDS.980 and Micrococcus_luteus_RIT305__.RAST.CDS.2174 | -
Boundary reactions, cytoplasm, leaves the system: 2-(Hydroxymethyl)phenol; 4-Hydroxy-benzyl alcohol; 5-deoxyribose; 5-Methylthio-D-ribose; Biotin.
Boundary reactions, extracellular, both ways: meso-2,6-Diaminoheptanedioate; 4-Aminobenzoate; L-cysteate(1-); Adenine; Adenosine; 2-Oxoglutarate; L-alanine; L-alanyl-L-aspartate; L-alanyl-L-glutamine; L-alanyl-L-glutamate; L-alanylglycine; L-alanyl-L-histidine; L-alanyl-L-leucine; L-alanyl-L-threonine; D-Arabinose; L-asparagine; Biotin; butanesulfonate; calcium(2+); Cadmium; L-cysteinylglycine; Choline; Chloride; Carbon dioxide; Co2+; Cu2+; L-cysteine; ethanesulfonate; Fe2+; Fe3+; Formate; D-Fructose; Fumarate; glycolaldehyde; D-glucose; L-glutamate; Glycine; Glycyl-L-asparagine; Glycyl-L-aspartate; glycine betaine; Glycerol; Gly-Cys; Glycyl-L-glutamine; Glycyl-L-glutamate; Glycylleucine; Glycyl-L-methionine; Glycylphenylalanine; Glycylproline; Glycyl-L-tyrosine; Guanine; proton; Water; Hydrogen sulfide; hexanesulfonate; Hg2+; Hypoxanthine; L-isoleucine; Inosine; Isethionic acid; potassium; L-lactate; L-leucine; L-lysine; L-malate; Maltose; Maltohexaose; maltotriose; D-Mannose; D-Methionine; L-methionine; L-methionyl-L-alanine; L-methionine-R-sulfoxide; L-Methionine Sulfoxide; magnesium; Mn2+; 3-(n-Morpholino)Propanesulfonic Acid; Menaquinone 7; Menaquinone 8; methanesulfonate; Sodium; Nicotinate; Nicotinamide; Ammonium; O2; octadecanoate (n-C18:0); oxalate(2-); Lead; L-phenylalanine; Protoheme; hydrogenphosphate; Propionate; Diphosphate; L-proline; Pyridoxamine; Pyridoxal; Pyridoxine; Pyruvate; Ubiquinone-8; Riboflavin; Salicin; L-serine; Siroheme; sulfate; Spermidine; Succinate; Sucrose; sulfoacetate; Taurine; Thiamin; Thymidine; Trehalose; L-tryptophan; tetradecanoate (n-C14:0); uracil; Urea; L-valine; Zinc.
Boundary reactions, cytoplasm, both ways: Produced biomass; Peptidoglycan polymer (n-1 subunits).

Genes: Micrococcus_luteus_RIT305__.RAST.CDS.1966, Micrococcus_luteus_RIT305__.RAST.CDS.2045, Micrococcus_luteus_RIT305__.RAST.CDS.114, Micrococcus_luteus_RIT305__.RAST.CDS.1109, Micrococcus_luteus_RIT305__.RAST.CDS.2176, Micrococcus_luteus_RIT305__.RAST.CDS.2073, Micrococcus_luteus_RIT305__.RAST.CDS.205, Micrococcus_luteus_RIT305__.RAST.CDS.1805, Micrococcus_luteus_RIT305__.RAST.CDS.1858, Micrococcus_luteus_RIT305__.RAST.CDS.1293, Micrococcus_luteus_RIT305__.RAST.CDS.924, Micrococcus_luteus_RIT305__.RAST.CDS.1593, Micrococcus_luteus_RIT305__.RAST.CDS.107, Micrococcus_luteus_RIT305__.RAST.CDS.2207, Micrococcus_luteus_RIT305__.RAST.CDS.2050, Micrococcus_luteus_RIT305__.RAST.CDS.1267, Micrococcus_luteus_RIT305__.RAST.CDS.488, Micrococcus_luteus_RIT305__.RAST.CDS.1706, Micrococcus_luteus_RIT305__.RAST.CDS.2048, Micrococcus_luteus_RIT305__.RAST.CDS.2044, Micrococcus_luteus_RIT305__.RAST.CDS.2368, Micrococcus_luteus_RIT305__.RAST.CDS.1330, Micrococcus_luteus_RIT305__.RAST.CDS.415, Micrococcus_luteus_RIT305__.RAST.CDS.411, Micrococcus_luteus_RIT305__.RAST.CDS.17, Micrococcus_luteus_RIT305__.RAST.CDS.80, Micrococcus_luteus_RIT305__.RAST.CDS.387, Micrococcus_luteus_RIT305__.RAST.CDS.1696, Micrococcus_luteus_RIT305__.RAST.CDS.409, Micrococcus_luteus_RIT305__.RAST.CDS.1934, Micrococcus_luteus_RIT305__.RAST.CDS.1933, Micrococcus_luteus_RIT305__.RAST.CDS.1932, Micrococcus_luteus_RIT305__.RAST.CDS.428, Micrococcus_luteus_RIT305__.RAST.CDS.412, Micrococcus_luteus_RIT305__.RAST.CDS.400, Micrococcus_luteus_RIT305__.RAST.CDS.262, Micrococcus_luteus_RIT305__.RAST.CDS.953, Micrococcus_luteus_RIT305__.RAST.CDS.1347, Micrococcus_luteus_RIT305__.RAST.CDS.1289, Micrococcus_luteus_RIT305__.RAST.CDS.489, Micrococcus_luteus_RIT305__.RAST.CDS.390, Micrococcus_luteus_RIT305__.RAST.CDS.425, Micrococcus_luteus_RIT305__.RAST.CDS.417, Micrococcus_luteus_RIT305__.RAST.CDS.143, Micrococcus_luteus_RIT305__.RAST.CDS.404, Micrococcus_luteus_RIT305__.RAST.CDS.240, Micrococcus_luteus_RIT305__.RAST.CDS.106, Micrococcus_luteus_RIT305__.RAST.CDS.105, Micrococcus_luteus_RIT305__.RAST.CDS.1705, Micrococcus_luteus_RIT305__.RAST.CDS.424, Micrococcus_luteus_RIT305__.RAST.CDS.440, Micrococcus_luteus_RIT305__.RAST.CDS.2051, Micrococcus_luteus_RIT305__.RAST.CDS.145, Micrococcus_luteus_RIT305__.RAST.CDS.394, Micrococcus_luteus_RIT305__.RAST.CDS.1287, Micrococcus_luteus_RIT305__.RAST.CDS.418, Micrococcus_luteus_RIT305__.RAST.CDS.401, Micrococcus_luteus_RIT305__.RAST.CDS.2462, Micrococcus_luteus_RIT305__.RAST.CDS.408, Micrococcus_luteus_RIT305__.RAST.CDS.416, Micrococcus_luteus_RIT305__.RAST.CDS.1346, Micrococcus_luteus_RIT305__.RAST.CDS.403, Micrococcus_luteus_RIT305__.RAST.CDS.414, Micrococcus_luteus_RIT305__.RAST.CDS.431, Micrococcus_luteus_RIT305__.RAST.CDS.402, Micrococcus_luteus_RIT305__.RAST.CDS.419, Micrococcus_luteus_RIT305__.RAST.CDS.258, Micrococcus_luteus_RIT305__.RAST.CDS.410, Micrococcus_luteus_RIT305__.RAST.CDS.225, Micrococcus_luteus_RIT305__.RAST.CDS.406, Micrococcus_luteus_RIT305__.RAST.CDS.430, Micrococcus_luteus_RIT305__.RAST.CDS.882, Micrococcus_luteus_RIT305__.RAST.CDS.2072, Micrococcus_luteus_RIT305__.RAST.CDS.395, Micrococcus_luteus_RIT305__.RAST.CDS.2074, Micrococcus_luteus_RIT305__.RAST.CDS.23, Micrococcus_luteus_RIT305__.RAST.CDS.74, Micrococcus_luteus_RIT305__.RAST.CDS.407, Micrococcus_luteus_RIT305__.RAST.CDS.426, Micrococcus_luteus_RIT305__.RAST.CDS.389, Micrococcus_luteus_RIT305__.RAST.CDS.174, Micrococcus_luteus_RIT305__.RAST.CDS.2075, Micrococcus_luteus_RIT305__.RAST.CDS.413, Micrococcus_luteus_RIT305__.RAST.CDS.441, Micrococcus_luteus_RIT305__.RAST.CDS.1459, Micrococcus_luteus_RIT305__.RAST.CDS.1889, Micrococcus_luteus_RIT305__.RAST.CDS.611, Micrococcus_luteus_RIT305__.RAST.CDS.671, Micrococcus_luteus_RIT305__.RAST.CDS.665, Micrococcus_luteus_RIT305__.RAST.CDS.405, Micrococcus_luteus_RIT305__.RAST.CDS.173, Micrococcus_luteus_RIT305__.RAST.CDS.111, Micrococcus_luteus_RIT305__.RAST.CDS.135, Micrococcus_luteus_RIT305__.RAST.CDS.137, Micrococcus_luteus_RIT305__.RAST.CDS.13, Micrococcus_luteus_RIT305__.RAST.CDS.84, Micrococcus_luteus_RIT305__.RAST.CDS.1288, Micrococcus_luteus_RIT305__.RAST.CDS.261, Micrococcus_luteus_RIT305__.RAST.CDS.393, Micrococcus_luteus_RIT305__.RAST.CDS.241, Micrococcus_luteus_RIT305__.RAST.CDS.427, Micrococcus_luteus_RIT305__.RAST.CDS.2052, Micrococcus_luteus_RIT305__.RAST.CDS.2064, Micrococcus_luteus_RIT305__.RAST.CDS.392, Micrococcus_luteus_RIT305__.RAST.CDS.1512, Micrococcus_luteus_RIT305__.RAST.CDS.980, Micrococcus_luteus_RIT305__.RAST.CDS.2174